Pathway: Tryptophan metabolism - Paenibacillus glucanolyticus
KEGG pathway pglu00380
Organism: Paenibacillus glucanolyticus (Prokaryotes > Bacteria > Bacilli > Paenibacillus)
The steps and any description are KEGG's general ones. This genome's genes are matched to them by orthology.
Only part of this genome's gene assignments is listed here.
Class: Metabolism > Amino acid metabolism

Reactions
- 3-Hydroxyanthranilate => Cinnavalininate. 2 3-Hydroxyanthranilate + 4 Oxygen <=> Cinnavalininate + 2 Superoxide + 2 Hydrogen peroxide + 2 H+ (R02670, EC 1.11.1.6). Catalysed by catalase: A3958_22730.
- (Indol-3-yl)acetamide => Indole-3-acetate. (Indol-3-yl)acetamide + H2O <=> Indole-3-acetate + Ammonia (R03096, EC 3.5.1.4). Catalysed by amidase: A3958_07975.
- 2-Oxoadipate => Glutaryl-CoA. 2-Oxoadipate + CoA + NAD+ <=> Glutaryl-CoA + CO2 + NADH + H+ (R01933, EC 1.2.1.-). Catalysed by dihydrolipoyl dehydrogenase: A3958_20595.
